# Phytohormone action > strigolactone > biosynthesis > carotenoid cleavage dioxygenase (CCD7)

Organism: Davidia involucrata
Source: MapMan bin assignment (PLAZA 5.0)

Genes assigned to this bin (1):
- Dinv44096

Identifier: 11.9.1.2
Parent bin: Phytohormone action > strigolactone > biosynthesis
